A KEGG organism pathway
Organism: Salinivirga cyanobacteriivorans (Prokaryotes > Bacteria > Bacteroidota > Salinivirga)
Genes are placed on KEGG's reference pathway by orthology. The organism may not use every step.

[Interactions and regulation (reference wiring, genes placed by orthology)]
- Key: -> activation, -| inhibition, => induced expression, =| repressed expression, --- binding, -+- dissociation, ..> indirect effect, -/- lost interaction, ... state change.
- cheA_1/cheA_2 -> cheY_3/cheY_5; cheB_2/cheB_1/cheR_1 (phosphorylation)
- cheB_2/cheB_1/cheR_1 -> trg_3 group (trg_3, tsr, trg_2, trg_1, trg_5, trg_4, mcp4) (demethylation, inhibition)
- trg_3 group -> the complex of cheW_1/cheW_2 + cheA_1/cheA_2
- cheD -> trg_3 group
- cheR_3 group (cheR_3, cheR_2, cheR_1, L21SP5_01759 [cheR]) -> trg_3 group (methylation, inhibition)

[Genes]
- trg_3 (L21SP5_02796): Ribose and galactose chemoreceptor protein [K03406]
- tsr (L21SP5_03715): Serine chemoreceptor protein [K03406]
- trg_2 (L21SP5_00544): Ribose and galactose chemoreceptor protein [K03406]
- trg_1 (L21SP5_00307): Ribose and galactose chemoreceptor protein [K03406]
- trg_5 (L21SP5_03333): Ribose and galactose chemoreceptor protein [K03406]
- trg_4 (L21SP5_02829): Ribose and galactose chemoreceptor protein [K03406]
- mcp4 (L21SP5_02917): Methyl-accepting chemotaxis protein 4 [K03406]
- cheA_1 (L21SP5_03119): Chemotaxis protein CheA [K03407; EC 2.7.13.3]
- cheA_2 (L21SP5_03713): Chemotaxis protein CheA [K03407; EC 2.7.13.3]
- cheW_1 (L21SP5_03118): Chemotaxis protein CheW [K03408]
- cheW_2 (L21SP5_03714): Chemotaxis protein CheW [K03408]
- cheY_3 (L21SP5_03120): Chemotaxis protein CheY [K03413]
- cheY_5 (L21SP5_03712): Chemotaxis protein CheY [K03413]
- cheB_2 (L21SP5_03112): Chemotaxis response regulator protein-glutamate methylesterase [K03412; EC 3.1.1.61, 3.5.1.44]
- cheB_1 (L21SP5_01760): Chemotaxis response regulator protein-glutamate methylesterase [K03412; EC 3.1.1.61, 3.5.1.44]
- cheR_1 (L21SP5_00657): Chemotaxis protein methyltransferase [K13924; EC 2.1.1.80, 3.1.1.61]
- cheD (L21SP5_03113): Chemoreceptor glutamine deamidase CheD [K03411; EC 3.5.1.44]
- cheR_3 (L21SP5_03116): Chemotaxis protein methyltransferase [K00575; EC 2.1.1.80]
- cheR_2 (L21SP5_01758): Chemotaxis protein methyltransferase [K00575; EC 2.1.1.80]
- L21SP5_01759: CheR methyltransferase, SAM binding domain [K00575; EC 2.1.1.80]
- yiaD_3 (L21SP5_02338): Inner membrane lipoprotein YiaD precursor [K02557]

Name of this pathway: Bacterial chemotaxis - Salinivirga cyanobacteriivorans
KEGG pathway blq02030
Class: Cellular Processes > Cell motility
